MapMan bin: Protein modification > protein folding
Species: Avicennia marina
Database: MapMan bin assignment (PLAZA 5.0)
Identifier: 18.13
Parent bin: Protein modification
Child terms with annotated genes: Protein modification > protein folding > protein folding catalyst (Cyclophilin) (22); Protein modification > protein folding > protein folding catalyst (FKBP) (22); Protein modification > protein folding > nascent polypeptide chaperone (TF) (1); Protein modification > protein folding > peptidyl-prolyl isomerase (Parvulin) (3)

Protein modification > protein folding > protein folding catalyst (Cyclophilin) (22):
MSTRG.12678, MSTRG.13985, MSTRG.14374, MSTRG.1637, MSTRG.16880, MSTRG.17716, MSTRG.17877, MSTRG.19277, MSTRG.20006, MSTRG.20017, MSTRG.20505, MSTRG.20760, MSTRG.21521, MSTRG.23672, MSTRG.24011, MSTRG.25969, MSTRG.2901, MSTRG.3173, MSTRG.477, MSTRG.5366, MSTRG.8025, MSTRG.8328

Protein modification > protein folding > protein folding catalyst (FKBP) (22):
MSTRG.10780 MSTRG.17025 MSTRG.17193 MSTRG.18822 MSTRG.18823 MSTRG.18825 MSTRG.20983 MSTRG.22020 MSTRG.24384 MSTRG.25816 MSTRG.27813 MSTRG.3797 MSTRG.4570 MSTRG.4891 MSTRG.5277 MSTRG.5620 MSTRG.7016 MSTRG.8059 MSTRG.8260 MSTRG.8803 MSTRG.9780 MSTRG.998

Protein modification > protein folding > nascent polypeptide chaperone (TF) (1):
- MSTRG.6958

Protein modification > protein folding > peptidyl-prolyl isomerase (Parvulin) (3):
- MSTRG.21342
- MSTRG.2701
- MSTRG.5435
